Fatty acid biosynthesis (even-chain) in Loxodonta africana
Subsystem of 9785 (GEMsforTrophicLevels), a genome-scale metabolic model of Loxodonta africana. It holds 30 reactions and 6 genes.

1. HMR_2152, EC 2.3.1.85, 2.3.1.179
   acetyl-[ACP] + H+ + malonyl-[ACP] -> [ACP] + acetoacetyl-[ACP] + CO2  (cytosol)
   Genes: FASN or OXSM
   Evidence: PMID 11750882, 4452359, 6137188, 7567999, 7834997, 8962082

2. HMR_2153, EC 2.3.1.85, 2.3.1.86, 1.1.1.100
   acetoacetyl-[ACP] + H+ + NADPH -> (R)-3-hydroxybutanoyl-[ACP] + NADP+  (cytosol)
   Genes: FASN
   Evidence: PMID 11750882, 4452359, 6137188, 7567999, 7834997, 8962082

3. HMR_2154, EC 2.3.1.85, 4.2.1.59
   (R)-3-hydroxybutanoyl-[ACP] -> but-2-enoyl-[ACP] + H2O  (cytosol)
   Genes: FASN
   Evidence: PMID 6137188, 8962082

4. HMR_2155, EC 2.1.3.85, 1.3.1.39
   but-2-enoyl-[ACP] + H+ + NADPH -> butyryl-[ACP] + NADP+  (cytosol)
   Genes: PECR or MECR or FASN

5. HMR_2156, EC 2.3.1.85, 2.3.1.41, 2.3.1.179
   butyryl-[ACP] + H+ + malonyl-[ACP] -> [ACP] + 3-oxohexanoyl-[ACP] + CO2  (cytosol)
   Genes: FASN or OXSM
   Evidence: PMID 11750882, 4452359, 6137188, 7567999, 7834997, 8962082

6. HMR_2157, EC 2.3.1.85, 2.3.1.86, 1.1.1.100
   3-oxohexanoyl-[ACP] + H+ + NADPH -> D-3-hydroxyhexanoyl-[ACP] + NADP+  (cytosol)
   Genes: FASN
   Evidence: PMID 11750882, 4452359, 6137188, 7567999, 7834997, 8962082

7. HMR_2158, EC 2.3.1.85, 4.2.1.59
   D-3-hydroxyhexanoyl-[ACP] -> (2E)-hexenoyl-[ACP] + H2O  (cytosol)
   Genes: FASN
   Evidence: PMID 7567999

8. HMR_2159, EC 2.3.1.85, 1.3.1.39
   (2E)-hexenoyl-[ACP] + H+ + NADPH -> hexanoyl-[ACP] + NADP+  (cytosol)
   Genes: FASN
   Evidence: PMID 7567999

9. HMR_2160, EC 2.3.1.85, 2.3.1.41, 2.3.1.179
   H+ + hexanoyl-[ACP] + malonyl-[ACP] -> [ACP] + 3-oxooctanoyl-[ACP] + CO2  (cytosol)
   Genes: FASN or OXSM
   Evidence: PMID 11750882, 4452359, 6137188, 7567999, 7834997, 8962082

10. HMR_2161, EC 2.3.1.85, 2.3.1.86, 1.1.1.100
   3-oxooctanoyl-[ACP] + H+ + NADPH -> (R)-3-hydroxyoctanoyl-[ACP] + NADP+  (cytosol)
   Genes: FASN
   Evidence: PMID 11750882, 4452359, 6137188, 7567999, 7834997, 8962082

11. HMR_2162, EC 2.3.1.85, 4.2.1.59
   (R)-3-hydroxyoctanoyl-[ACP] -> (2E)-octenoyl-[ACP] + H2O  (cytosol)
   Genes: FASN
   Evidence: PMID 7567999

12. HMR_2163, EC 2.3.1.85, 1.3.1.39
   (2E)-octenoyl-[ACP] + H+ + NADPH -> NADP+ + octanoyl-[ACP]  (cytosol)
   Genes: FASN
   Evidence: PMID 7567999

13. HMR_2164, EC 2.3.1.85, 2.3.1.41, 2.3.1.179
   H+ + malonyl-[ACP] + octanoyl-[ACP] -> [ACP] + 3-oxodecanoyl-[ACP] + CO2  (cytosol)
   Genes: FASN or OXSM
   Evidence: PMID 11750882, 4452359, 6137188, 7567999, 7834997, 8962082

14. HMR_2165, EC 2.3.1.85, 2.3.1.86, 1.1.1.100
   3-oxodecanoyl-[ACP] + H+ + NADPH -> (R)-3-hydroxydecanoyl-[ACP] + NADP+  (cytosol)
   Genes: FASN
   Evidence: PMID 11750882, 4452359, 6137188, 7567999, 7834997, 8962082

15. HMR_2166, EC 2.3.1.85, 4.2.1.59
   (R)-3-hydroxydecanoyl-[ACP] -> (2E)-decenoyl-[ACP] + H2O  (cytosol)
   Genes: FASN
   Evidence: PMID 7567999

16. HMR_2167, EC 2.3.1.85, 1.3.1.39
   (2E)-decenoyl-[ACP] + H+ + NADPH -> decanoyl-[ACP] + NADP+  (cytosol)
   Genes: FASN
   Evidence: PMID 7567999

17. HMR_2168, EC 2.3.1.85, 2.3.1.41, 2.3.1.179
   decanoyl-[ACP] + H+ + malonyl-[ACP] -> [ACP] + 3-oxododecanoyl-[ACP] + CO2  (cytosol)
   Genes: FASN or OXSM
   Evidence: PMID 11750882, 4452359, 6137188, 7567999, 7834997, 8962082

18. HMR_2169, EC 2.3.1.85, 2.3.1.86, 1.1.1.100
   3-oxododecanoyl-[ACP] + H+ + NADPH -> D-3-hydroxydodecanoyl-[ACP] + NADP+  (cytosol)
   Genes: FASN
   Evidence: PMID 11750882, 4452359, 6137188, 7567999, 7834997, 8962082

19. HMR_2170, EC 2.3.1.85, 4.2.1.59
   D-3-hydroxydodecanoyl-[ACP] -> (2E)-dodecenoyl-[ACP] + H2O  (cytosol)
   Genes: FASN
   Evidence: PMID 7567999

20. HMR_2171, EC 2.3.1.85, 1.3.1.39
   (2E)-dodecenoyl-[ACP] + H+ + NADPH -> dodecanoyl-[ACP] + NADP+  (cytosol)
   Genes: FASN
   Evidence: PMID 7567999

21. HMR_2173, EC 2.3.1.85, 2.3.1.41, 2.3.1.179
   dodecanoyl-[ACP] + H+ + malonyl-[ACP] -> [ACP] + 3-oxotetradecanoyl-[ACP] + CO2  (cytosol)
   Genes: FASN or OXSM
   Evidence: PMID 11750882, 4452359, 6137188, 7567999, 7834997, 8962082

22. HMR_2174, EC 2.3.1.85, 2.3.1.86, 1.1.1.100
   3-oxotetradecanoyl-[ACP] + H+ + NADPH -> HMA + NADP+  (cytosol)
   Genes: FASN
   Evidence: PMID 11750882, 4452359, 6137188, 7567999, 7834997, 8962082

23. HMR_2175, EC 2.3.1.85, 4.2.1.59
   HMA -> (2E)-tetradecenoyl-[ACP] + H2O  (cytosol)
   Genes: FASN
   Evidence: PMID 7567999

24. HMR_2176, EC 2.3.1.85, 1.3.1.39
   (2E)-tetradecenoyl-[ACP] + H+ + NADPH -> NADP+ + tetradecanoyl-[ACP]  (cytosol)
   Genes: FASN
   Evidence: PMID 7567999

25. HMR_2178, EC 2.3.1.85, 2.3.1.41, 2.3.1.179
   H+ + malonyl-[ACP] + tetradecanoyl-[ACP] -> [ACP] + 3-oxohexadecanoyl-[ACP] + CO2  (cytosol)
   Genes: FASN or OXSM
   Evidence: PMID 11750882, 4452359, 6137188, 7567999, 7834997, 8962082

26. HMR_2179, EC 2.3.1.85, 2.3.1.86, 1.1.1.100
   3-oxohexadecanoyl-[ACP] + H+ + NADPH -> (R)-3-hydroxypalmitoyl-[ACP] + NADP+  (cytosol)
   Genes: FASN
   Evidence: PMID 11750882, 4452359, 6137188, 7567999, 7834997, 8962082

27. HMR_2180, EC 2.3.1.85, 4.2.1.59
   (R)-3-hydroxypalmitoyl-[ACP] -> (2E)-hexadecenoyl-[ACP] + H2O  (cytosol)
   Genes: FASN
   Evidence: PMID 7567999

28. HMR_2181, EC 2.3.1.85, 1.3.1.39
   (2E)-hexadecenoyl-[ACP] + H+ + NADPH -> hexadecanoyl-[ACP] + NADP+  (cytosol)
   Genes: FASN
   Evidence: PMID 7567999

29. HMR_4156, EC 6.4.1.2
   acetyl-CoA + ATP + HCO3- -> ADP + H+ + malonyl-CoA + Pi  (cytosol)
   Genes: ACACA or ACACB
   Evidence: PMID 7732023, 16854592, 18455495, 10677481, 16721829, 17126822, 235695, 24055, 6116153, 6116159, 6116163, 6138355, 9099716

30. HMR_4295, EC 6.4.1.2
   acetyl-CoA + ATP + HCO3- -> ADP + H+ + malonyl-CoA + Pi  (mitochondria)
   Genes: ACACB
   Evidence: PMID 10677481, 16721829, 17126822, 235695, 24055, 6116153, 6116159, 6116163, 6138355, 7732023, 9099716